Histidine metabolism in Klebsiella aerogenes CAV1320
Subsystem of AGORA2 Klebsiella aerogenes CAV1320, a genome-scale metabolic model of Klebsiella aerogenes CAV1320, version 2.01. It holds 15 reactions and 17 genes.
Reactions are grouped by the subsystem they have in other AGORA2 strains.

1. ATP phosphoribosyltransferase, EC 2.4.2.17
   ATP + 5-Phospho-alpha-D-ribose 1-diphosphate -> Diphosphate + 1-(5-Phosphoribosyl)-ATP  (cytoplasm)
   Genes: Klebsiella_aerogenes_CAV1320__.RAST.CDS.4763

2. phosphoribosyl-ATP pyrophosphatase, EC 3.6.1.31
   H2O + 1-(5-Phosphoribosyl)-ATP -> H+ + Diphosphate + 1-(5-Phosphoribosyl)-AMP  (cytoplasm)
   Genes: Klebsiella_aerogenes_CAV1320__.RAST.CDS.4756 and Klebsiella_aerogenes_CAV1320__.RAST.CDS.4756

3. phosphoribosyl-AMP cyclohydrolase, EC 3.5.4.19
   H2O + 1-(5-Phosphoribosyl)-AMP -> 1-(5-Phosphoribosyl)-5-[(5-phosphoribosylamino)methylideneamino]imidazole-4-carboxamide  (cytoplasm)
   Genes: Klebsiella_aerogenes_CAV1320__.RAST.CDS.4756 and Klebsiella_aerogenes_CAV1320__.RAST.CDS.4756

4. 1-(5-phosphoribosyl)-5-[(5-phosphoribosylamino)methylideneamino)imidazole-4-carboxamide isomerase, EC 5.3.1.16
   1-(5-Phosphoribosyl)-5-[(5-phosphoribosylamino)methylideneamino]imidazole-4-carboxamide <-> 5-[(5-phospho-1-deoxyribulos-1-ylamino)methylideneamino]-1-(5-phosphoribosyl)imidazole-4-carboxamide  (cytoplasm)
   Genes: Klebsiella_aerogenes_CAV1320__.RAST.CDS.4758

5. Imidazole-glycerol-3-phosphate synthase, EC 2.4.2.-
   L-glutamine + 5-[(5-phospho-1-deoxyribulos-1-ylamino)methylideneamino]-1-(5-phosphoribosyl)imidazole-4-carboxamide -> 5-Amino-1-(5-Phospho-D-ribosyl)imidazole-4-carboxamide + D-erythro-1-(Imidazol-4-yl)glycerol 3-phosphate + L-glutamate + H+  (cytoplasm)
   Genes: Klebsiella_aerogenes_CAV1320__.RAST.CDS.4757 and Klebsiella_aerogenes_CAV1320__.RAST.CDS.4759

6. imidazoleglycerol-phosphate dehydratase, EC 4.2.1.19
   D-erythro-1-(Imidazol-4-yl)glycerol 3-phosphate -> H2O + 3-(Imidazol-4-yl)-2-oxopropyl phosphate  (cytoplasm)
   Genes: Klebsiella_aerogenes_CAV1320__.RAST.CDS.4760

7. Histidinol-phosphate aminotransferase (EC 2.6.1.9)
   2-Oxoglutarate + L-Histidinol phosphate <-> L-glutamate + 3-(Imidazol-4-yl)-2-oxopropyl phosphate  (cytoplasm)
   Genes: Klebsiella_aerogenes_CAV1320__.RAST.CDS.4761 and unknown gene

8. histidinol-phosphatase, EC 3.1.3.15
   H2O + L-Histidinol phosphate -> L-Histidinol + phosphate  (cytoplasm)
   Genes: Klebsiella_aerogenes_CAV1320__.RAST.CDS.4760

9. L-histidinol:NAD+ oxidoreductase
   L-Histidinol + NAD+ <-> H+ + L-Histidinal + NADH  (cytoplasm)
   Genes: Klebsiella_aerogenes_CAV1320__.RAST.CDS.4762

10. L-histidinal:NAD+ oxidoreductase
   H2O + L-Histidinal + NAD+ -> 2 H+ + L-histidine + NADH  (cytoplasm)
   Genes: Klebsiella_aerogenes_CAV1320__.RAST.CDS.4762

11. Histidase, EC 4.3.1.3
   L-histidine -> Ammonium + Urocanate  (cytoplasm)
   Genes: Klebsiella_aerogenes_CAV1320__.RAST.CDS.1696

12. Urocanase, EC 4.2.1.49
   H2O + Urocanate -> 4-Imidazolone-5-propanoate  (cytoplasm)
   Genes: Klebsiella_aerogenes_CAV1320__.RAST.CDS.1697

13. Imidazolonepropionase, EC 3.5.2.7
   4-Imidazolone-5-propanoate + H2O -> N-Formimidoyl-L-glutamate + H+  (cytoplasm)
   Genes: Klebsiella_aerogenes_CAV1320__.RAST.CDS.1700

14. formimidoylglutamase, EC 3.5.3.8
   N-Formimidoyl-L-glutamate + H2O + H+ -> Formamide + L-glutamate  (cytoplasm)
   Genes: Klebsiella_aerogenes_CAV1320__.RAST.CDS.1699

15. Imidazole Acetaldeyde Dehydrogenase, EC 1.2.1.3
   H2O + imidazole-4-acetaldehyde + NAD+ -> 2 H+ + imidazol-4-ylacetate + NADH  (cytoplasm)
   Genes: Klebsiella_aerogenes_CAV1320__.RAST.CDS.4264 or Klebsiella_aerogenes_CAV1320__.RAST.CDS.3874 or Klebsiella_aerogenes_CAV1320__.RAST.CDS.3953 or Klebsiella_aerogenes_CAV1320__.RAST.CDS.1079 or Klebsiella_aerogenes_CAV1320__.RAST.CDS.1897

Genes: Klebsiella_aerogenes_CAV1320__.RAST.CDS.4763, Klebsiella_aerogenes_CAV1320__.RAST.CDS.1699, Klebsiella_aerogenes_CAV1320__.RAST.CDS.1696, Klebsiella_aerogenes_CAV1320__.RAST.CDS.4762, Klebsiella_aerogenes_CAV1320__.RAST.CDS.4760, Klebsiella_aerogenes_CAV1320__.RAST.CDS.4761, Klebsiella_aerogenes_CAV1320__.RAST.CDS.4757, Klebsiella_aerogenes_CAV1320__.RAST.CDS.4759, Klebsiella_aerogenes_CAV1320__.RAST.CDS.4264, Klebsiella_aerogenes_CAV1320__.RAST.CDS.3874, Klebsiella_aerogenes_CAV1320__.RAST.CDS.3953, Klebsiella_aerogenes_CAV1320__.RAST.CDS.1079, Klebsiella_aerogenes_CAV1320__.RAST.CDS.1897, Klebsiella_aerogenes_CAV1320__.RAST.CDS.1700, Klebsiella_aerogenes_CAV1320__.RAST.CDS.4756, Klebsiella_aerogenes_CAV1320__.RAST.CDS.4758, Klebsiella_aerogenes_CAV1320__.RAST.CDS.1697